EMBL GEMs Mucinivorans hirudinis: Mannan Metabolism
Organism: Mucinivorans hirudinis
3 reactions and 1 gene.
The model file names no subsystems; reactions are grouped by the subsystem or pathway that their identifiers have in BiGG, VMH, KEGG or MetaCyc, so a group may be only a fragment of its pathway.

1. Mannase (MANA3)
   H2O + Mannotetraose => D-Mannose + Mannotriose (beta-1,4)  (cytosol)
   Genes: WP_081848361.1

2. Mannase (MANA2)
   H2O + Mannotriose (beta-1,4) => D-Mannose + Mannobiose (beta-1,4)  (cytosol)
   Genes: WP_081848361.1

3. Mannase (MANA1)
   H2O + Mannobiose (beta-1,4) => 2 D-Mannose  (cytosol)
   Genes: WP_081848361.1